Alternate Carbon Metabolism in Thermosipho atlanticus DSM 15807
Subsystem of EMBL GEMs Thermosipho atlanticus DSM 15807, a genome-scale metabolic model of Thermosipho atlanticus DSM 15807. It holds 53 reactions and 45 genes.
The model file names no subsystems; reactions are grouped by the subsystem or pathway that their identifiers have in BiGG, VMH, KEGG or MetaCyc, so a group may be only a fragment of its pathway.

- (S)-Propane-1,2-diol [extracellular space] <=> (S)-Propane-1,2-diol [cytosol]. S-Propane-1,2-diol facilitated transport, no gene assigned.
- 5-Dehydro-D-gluconate + H+ + NADPH <=> D-Gluconate + NADP+ in the cytosol. 5-dehydro-D-gluconate reductase (EC 1.1.1.69), encoded by WP_073073042.1.
- ATP + D-Gluconate => 6-Phospho-D-gluconate + ADP + H+ in the cytosol. Gluconokinase (EC 2.7.1.12), no gene assigned.
- N-Acetylneuraminate => N-Acetyl-D-mannosamine + Pyruvate in the cytosol. N-Acetylneuraminate lyase (EC 4.1.3.3), encoded by WP_073073708.1.
- N-Acetyl-D-mannosamine + ATP => N-Acetyl-D-mannosamine 6-phosphate + ADP + H+ in the cytosol. N-acetyl-D-mannosamine kinase (EC 2.7.1.60), no gene assigned.
- N-Acetyl-D-mannosamine 6-phosphate <=> N-Acetyl-D-glucosamine 6-phosphate in the cytosol. N-acetylmannosamine 6-phosphate epimerase (EC 5.1.3.9), no gene assigned.
- N-Acetyl-D-glucosamine 6-phosphate + H2O => Acetate + D-Glucosamine 6-phosphate in the cytosol. N-acetylglucosamine-6-phosphate deacetylase (EC 3.5.1.25), encoded by WP_073073549.1.
- D-Glyceraldehyde + H+ + NADH <=> Glycerol + NAD+ in the cytosol. Alcohol dehydrogenase (glycerol) (EC 1.1.1.72), encoded by WP_073072725.1 and WP_073073481.1.
- ATP + Glycerol => ADP + Glycerol 3-phosphate + H+ in the cytosol. Glycerol kinase (EC 2.7.1.30), encoded by WP_073073892.1.
- Glycerol 3-phosphate + H2O => Glycerol + Phosphate in the cytosol. Glycerol-3-phosphatase (EC 3.1.3.21), encoded by WP_073073090.1.
- Allantoate + 2 H+ + 2 H2O => CO2 + 2 Ammonium + (-)-Ureidoglycolate in the cytosol. Allantoate amidohydrolase (EC 3.5.3.9), no gene assigned.
- D Arabinose <=> D-Ribulose in the cytosol. L-fucose isomerase (EC 5.3.1.3), encoded by WP_073073933.1.
- L-Arabinose <=> L-Ribulose in the cytosol. L-arabinose isomerase (EC 5.3.1.4), no gene assigned.
- ATP + L-Ribulose => ADP + H+ + L-Ribulose 5-phosphate in the cytosol. L-ribulokinase (L-ribulose) (EC 2.7.1.16), encoded by WP_073073707.1.
- L-Ribulose 5-phosphate <=> D-Xylulose 5-phosphate in the cytosol. L-ribulose-phosphate 4-epimerase (EC 5.1.3.4), encoded by WP_073072994.1.
- L-Arginine + H2O => L-Citrulline + Ammonium in the cytosol. Arginine deiminase (EC 3.5.3.6), no gene assigned.
- H2O + Cyclic diguanosine monophosphate => H+ + 5-Phosphoguanylyl(3->5)guanosine in the cytosol. 3,5-cyclic-nucleotide phosphodiesterase, encoded by WP_073071721.1 or WP_073072055.1 or WP_073072283.1 or WP_073072809.1 or WP_073073316.1 or WP_073073785.1 or WP_084728080.1 or WP_084728083.1.
- ATP + Deoxyribose => 2-Deoxy-D-ribose 5-phosphate + ADP + H+ in the cytosol. Deoxyribokinase (EC 2.7.1.15), encoded by WP_073073925.1 or WP_073073970.1.
- 2-Deoxy-D-ribose 5-phosphate => Acetaldehyde + Glyceraldehyde 3-phosphate in the cytosol. Deoxyribose-phosphate aldolase (EC 4.1.2.4), no gene assigned.
- L-Fucose <=> L-fuculose in the cytosol. L-fucose isomerase (EC 5.3.1.3), encoded by WP_073073726.1.
- ATP + L-fuculose => ADP + L-Fuculose 1-phosphate + H+ in the cytosol. L-fuculokinase (EC 2.7.1.51), no gene assigned.
- L-Fuculose 1-phosphate <=> Dihydroxyacetone phosphate + L-Lactaldehyde in the cytosol. L-fuculose 1-phosphate aldolase (EC 4.1.2.17), encoded by WP_073072994.1.
- Dihydroxyacetone phosphate + H2O => Dihydroxyacetone + Phosphate in the cytosol. Alkaline phosphatase (EC 3.1.3.2), encoded by WP_073073927.1.
- H2O + L-Lactaldehyde + NAD+ => 2 H+ + L-Lactate + NADH in the cytosol. Lactaldehyde dehydrogenase (EC 1.2.1.22), no gene assigned.
- H2O + Sucrose 6-phosphate => D-Fructose + D-Glucose 6-phosphate in the cytosol. Beta-fructofuranosidase (EC 3.2.1.26), no gene assigned.
- ATP + D-Fructose => ADP + D-Fructose 6-phosphate + H+ in the cytosol. Hexokinase (D-fructose:ATP) (EC 2.7.1.4), encoded by WP_073070825.1 or WP_073073714.1.
- D-Fructose 6-phosphate + H2O => D-Fructose + Phosphate in the cytosol. D-fructose 6-phosphate phosphatase, encoded by WP_073073090.1.
- D-Mannose 6-phosphate <=> D-Fructose 6-phosphate in the cytosol. Mannose-6-phosphate isomerase (EC 5.3.1.8), encoded by WP_073071408.1 or WP_073071810.1.
- ATP + D-Fructose 1-phosphate => ADP + D-Fructose 1,6-bisphosphate + H+ in the cytosol. Fructose-1-phosphate kinase (EC 2.7.1.56), encoded by WP_073072812.1 or WP_073073154.1.
- H2O + Melibiose => D-Galactose + D-Glucose in the cytosol. A-galactosidase (melibiose) (EC 3.2.1.22), encoded by WP_073071574.1 or WP_073073686.1.
- ATP + D-Galactose <=> ADP + Alpha-D-Galactose 1-phosphate + H+ in the cytosol. Galactokinase (EC 2.7.1.6), encoded by WP_073071041.1 or WP_084728024.1.
- Alpha-D-Galactose 1-phosphate + UDPglucose <=> D-Glucose 1-phosphate + UDPgalactose in the cytosol. UDPglucose--hexose-1-phosphate uridylyltransferase (EC 2.7.7.12), no gene assigned.
- UDPglucose <=> UDPgalactose in the cytosol. UDPglucose 4-epimerase (EC 5.1.3.2), encoded by WP_073072290.1 or WP_073073038.1.
- H+ + Hydroxypyruvate + NADH => (R)-Glycerate + NAD+ in the cytosol. Hydroxypyruvate reductase (NADH) (EC 1.1.1.81), encoded by WP_073072348.1 or WP_073073125.1.
- Myo-Inositol + NADP+ <=> H+ + NADPH + 2-Inosose in the cytosol. Ketoinositol reductase, no gene assigned.
- H2O + Maltoheptaose => D-Glucose + Maltohexaose in the cytosol. Maltodextrin glucosidase (maltoheptaose) (EC 3.2.1.20), encoded by WP_073071574.1.
- H2O + Maltohexaose => D-Glucose + Maltopentaose in the cytosol. Maltodextrin glucosidase (maltohexaose) (EC 3.2.1.20), encoded by WP_073071574.1.
- H2O + Maltopentaose => D-Glucose + Maltotetraose in the cytosol. Maltodextrin glucosidase (maltopentaose) (EC 3.2.1.74), encoded by WP_073071574.1.
- H2O + Maltotetraose => D-Glucose + Maltotriose in the cytosol. Maltodextrin glucosidase (maltotetraose), encoded by WP_073071521.1 or WP_073071574.1.
- H2O + Maltotriose => D-Glucose + Maltose in the cytosol. Maltodextrin glucosidase (maltotriose) (EC 3.2.1.20), encoded by WP_073071521.1 or WP_073071574.1.
- Succinyl-CoA => (R)-Methylmalonyl-CoA in the cytosol. Methylmalonyl-CoA mutase (EC 5.4.99.2), encoded by WP_073070777.1 and WP_073072773.1.
- (R)-Methylmalonyl-CoA <=> (S)-Methylmalonyl-CoA in the cytosol. Methylmalonyl-CoA epimerase (EC 5.1.99.1), encoded by WP_073070767.1.
- H+ + (S)-Methylmalonyl-CoA => CO2 + Propanoyl-CoA in the cytosol. Methylmalonyl-CoA decarboxylase (EC 4.1.1.9), no gene assigned.
- 2-Oxobutanoate + CoA + Ferredoxin (oxidized form 4:2) <=> CO2 + H+ + Propanoyl-CoA + Ferredoxin (reduced form 4:2) in the cytosol. Pyruvate synthase, encoded by WP_073072357.1 and WP_073072358.1 and WP_073072359.1 and WP_073072361.1.
- 4-Methyl-2-oxopentanoate + CoA + Ferredoxin (oxidized form 4:2) <=> CO2 + H+ + Isovaleryl-CoA + Ferredoxin (reduced form 4:2) in the cytosol. 4-methyl-2-oxopentaoate dehydrogenase (ferredoxin), encoded by WP_073072357.1 and WP_073072358.1 and WP_073072359.1 and WP_073072361.1.
- 3-Methyl-2-oxobutanoate + CoA + Ferredoxin (oxidized form 4:2) <=> CO2 + H+ + Isobutyryl-CoA + Ferredoxin (reduced form 4:2) in the cytosol. 3-methyl-2-oxobutanoate dehydrogenase (ferredoxin), encoded by WP_073072357.1 and WP_073072358.1 and WP_073072359.1 and WP_073072361.1.
- (S)-3-Methyl-2-oxopentanoate + CoA + Ferredoxin (oxidized form 4:2) <=> CO2 + H+ + 2-Methylbutanoyl-CoA + Ferredoxin (reduced form 4:2) in the cytosol. 3-methyl-2-oxopentanoate dehydrogenase (ferredoxin), encoded by WP_073072357.1 and WP_073072358.1 and WP_073072359.1 and WP_073072361.1.
- D-Mannose 1-phosphate <=> D-Mannose 6-phosphate in the cytosol. Phosphomannomutase (EC 5.4.2.8), encoded by WP_073071810.1 or WP_073073564.1.
- H2O + D-Mannose 6-phosphate => D-Mannose + Phosphate in the cytosol. Mannose 6-phosphate phosphatase, encoded by WP_073073090.1.
- ATP + D-Mannose => ADP + H+ + D-Mannose 6-phosphate in the cytosol. Hexokinase (D-mannose:ATP) (EC 2.7.1.7), no gene assigned.
- H2O + Trehalose => 2 D-Glucose in the cytosol. Alpha,alpha-trehalase (EC 3.2.1.28), no gene assigned.
- H2O + Alpha-D-Ribose 5-phosphate => Phosphate + D-Ribose in the cytosol. Ribose 5-phosphate phosphatase, encoded by WP_073073090.1.
- ATP + D-Ribose => ADP + H+ + Alpha-D-Ribose 5-phosphate in the cytosol. Ribokinase (EC 2.7.1.15), encoded by WP_073073925.1.